One subsystem of EMBL GEMs Herbaspirillum seropedicae Z67, a genome-scale metabolic model of Herbaspirillum seropedicae Z67: 83 reactions and 74 genes.
The model file names no subsystems; reactions are grouped by the subsystem or pathway that their identifiers have in BiGG, VMH, KEGG or MetaCyc, so a group may be only a fragment of its pathway.

1. Adenylate kinase, EC 2.7.4.3
   AMP + ATP <-> 2 ADP  (cytosol)
   Genes: adk

2. Adentylate kinase (GTP), EC 2.7.4.4
   AMP + GTP <-> ADP + GDP  (cytosol)
   Genes: adk

3. Adenylate cyclase, EC 4.6.1.1
   ATP -> CAMP + Diphosphate  (cytosol)
   Genes: ACP92_RS01490 or ACP92_RS14285 or ACP92_RS18140

4. 3',5'-cyclic-nucleotide phosphodiesterase, EC 3.1.4.53
   CAMP + H2O -> AMP + H+  (cytosol)
   Genes: ACP92_RS01530 or ACP92_RS03010 or ACP92_RS03135 or ACP92_RS04190 or ACP92_RS13505

5. ADPribose diphosphatase, EC 3.6.1.13
   ADPribose + H2O -> AMP + 2 H+ + Alpha-D-Ribose 5-phosphate  (cytosol)
   Genes: ACP92_RS08860 or ACP92_RS22830

6. AMP nucleosidase, EC 3.2.2.4
   AMP + H2O -> Adenine + Alpha-D-Ribose 5-phosphate  (cytosol)
   Genes: ACP92_RS19580

7. Adenine deaminase, EC 3.5.4.2
   Adenine + H+ + H2O -> Hypoxanthine + Ammonium  (cytosol)
   Genes: ACP92_RS02845 or ACP92_RS08695

8. Hypoxanthine dehydrogenase, EC 1.17.1.4
   H2O + Hypoxanthine + NAD+ -> H+ + NADH + Xanthine  (cytosol)
   Genes: ACP92_RS06615 or ACP92_RS06645 or (xdhA and xdhB)

9. Xanthine dehydrogenase, EC 1.17.1.4
   H2O + NAD+ + Xanthine -> H+ + NADH + Urate  (cytosol)
   Genes: ACP92_RS02280 or ACP92_RS06615 or ACP92_RS06645 or (xdhA and xdhB)

10. Xanthine phosphoribosyltransferase, EC 2.4.2.8
   5-Phospho-alpha-D-ribose 1-diphosphate + Xanthine -> Diphosphate + Xanthosine 5'-phosphate  (cytosol)
   Genes: ACP92_RS14710

11. 5'-nucleotidase (XMP), EC 3.1.3.5
   H2O + Xanthosine 5'-phosphate -> Phosphate + Xanthosine  (cytosol)
   Genes: surE

12. Hypoxanthine phosphoribosyltransferase (Hypoxanthine), EC 2.4.2.8
   Hypoxanthine + 5-Phospho-alpha-D-ribose 1-diphosphate -> IMP + Diphosphate  (cytosol)
   Genes: ACP92_RS14710

13. 5'-nucleotidase (IMP), EC 3.1.3.5
   H2O + IMP -> Inosine + Phosphate  (cytosol)
   Genes: surE

14. Insosine kinase, EC 2.7.1.73
   ATP + Inosine -> ADP + H+ + IMP  (cytosol)

15. Purine-nucleoside phosphorylase (Deoxyinosine), EC 2.4.2.4
   Deoxyinosine + Phosphate <-> 2-Deoxy-D-ribose 1-phosphate + Hypoxanthine  (cytosol)

16. Ap4A synthetase, EC 2.7.7
   2 ATP + H+ -> P1,P4-Bis(5'-adenosyl) tetraphosphate + Diphosphate  (cytosol)
   Genes: lysS

17. Ap4A hydrolase, EC 3.6.1.41
   P1,P4-Bis(5'-adenosyl) tetraphosphate + H2O -> 2 ADP + 2 H+  (cytosol)
   Genes: ACP92_RS02350

18. ATP amine hydrolysis (spontaneous), EC 3.5.4.18
   ATP + H+ + H2O -> ITP + Ammonium  (cytosol)
   Genes: none (spontaneous)

19. Adentylate kinase (ITP)
   AMP + ITP <-> ADP + IDP  (cytosol)
   Genes: adk

20. Nucleoside-triphosphatase (ITP), EC 3.6.1.5
   H2O + ITP -> H+ + IDP + Phosphate  (cytosol)
   Genes: rsgA

21. Nucleoside triphosphate pyrophosphorylase (itp), EC 3.6.1.8
   H2O + ITP -> H+ + IMP + Diphosphate  (cytosol)
   Genes: rdgB

22. Cytosine deaminase, EC 3.5.4.1
   Cytosine + H+ + H2O -> Ammonium + Uracil  (cytosol)
   Genes: tadA

23. Uracil phosphoribosyltransferase, EC 2.4.2.9
   5-Phospho-alpha-D-ribose 1-diphosphate + Uracil -> Diphosphate + UMP  (cytosol)
   Genes: pyrR or upp

24. 5'-nucleotidase (UMP), EC 3.1.3.5
   H2O + UMP -> Phosphate + Uridine  (cytosol)
   Genes: ACP92_RS03050 or surE

25. Uridine kinase  ATPUridine, EC 2.7.1.48
   ATP + Uridine -> ADP + H+ + UMP  (cytosol)
   Genes: ACP92_RS03630

26. UMP kinase, EC 2.7.4.4
   ATP + UMP <-> ADP + UDP  (cytosol)
   Genes: pyrH or cmk

27. Uridine kinase (GTP:Uridine), EC 2.7.1.48
   GTP + Uridine -> GDP + H+ + UMP  (cytosol)
   Genes: ACP92_RS03630

28. Cytidylate kinase (CMP), EC 2.7.4.25
   ATP + CMP <-> ADP + CDP  (cytosol)
   Genes: cmk

29. Nucleoside-diphosphate kinase (ATP:CDP), EC 2.7.4.6
   ATP + CDP <-> ADP + CTP  (cytosol)
   Genes: adk or ndk

30. Nucleoside-triphosphatase (CTP), EC 3.6.1.5
   CTP + H2O -> CDP + H+ + Phosphate  (cytosol)
   Genes: rsgA

31. Ribonucleoside-diphosphate reductase (CDP), EC 1.17.4.1
   CDP + Reduced thioredoxin -> DCDP + H2O + Oxidized thioredoxin  (cytosol)
   Genes: trxA or (ACP92_RS01885 and ACP92_RS01890)

32. Cytidylate kinase (dCMP), EC 2.7.4.25
   ATP + DCMP <-> ADP + DCDP  (cytosol)
   Genes: cmk

33. Nucleoside-diphosphate kinase (ATP:dCDP), EC 2.7.4.6
   ATP + DCDP <-> ADP + DCTP  (cytosol)
   Genes: adk or ndk

34. DCTP deaminase, EC 3.5.4.13
   DCTP + H+ + H2O -> DUTP + Ammonium  (cytosol)
   Genes: dcd

35. DUTP diphosphatase, EC 3.6.1.23
   DUTP + H2O -> DUMP + H+ + Diphosphate  (cytosol)
   Genes: dut

36. 5'-nucleotidase (dUMP), EC 3.1.3.89
   DUMP + H2O -> Deoxyuridine + Phosphate  (cytosol)
   Genes: ACP92_RS03050

37. Deoxyuridine kinase (ATP:Deoxyuridine), EC 2.7.1.21
   ATP + Deoxyuridine -> ADP + DUMP + H+  (cytosol)
   Genes: ACP92_RS16195

38. Thymidylate synthase, EC 2.1.1.45
   DUMP + 5,10-Methylenetetrahydrofolate -> 7,8-Dihydrofolate + DTMP  (cytosol)
   Genes: ACP92_RS17195 or ACP92_RS22775

39. DTMP kinase, EC 2.7.4.9
   ATP + DTMP <-> ADP + DTDP  (cytosol)
   Genes: tmk

40. Nucleoside-diphosphate kinase (ATP:dTDP), EC 2.7.4.6
   ATP + DTDP <-> ADP + DTTP  (cytosol)
   Genes: adk or ndk

41. 5'-nucleotidase (dTMP), EC 3.1.3.89
   DTMP + H2O -> Phosphate + Thymidine  (cytosol)
   Genes: ACP92_RS03050 or surE

42. Thymidine kinase (ATP:thymidine), EC 2.7.1.21
   ATP + Thymidine -> ADP + DTMP + H+  (cytosol)
   Genes: ACP92_RS16195

43. Uridylate kinase (dUMP), EC 2.7.4.9
   ATP + DUMP <-> ADP + DUDP  (cytosol)
   Genes: pyrH or tmk

44. Nucleoside-diphosphate kinase (ATP:dUDP), EC 2.7.4.6
   ATP + DUDP <-> ADP + DUTP  (cytosol)
   Genes: adk or ndk

45. Nucleoside triphosphate pyrophosphorylase (dctp), EC 3.6.1.65
   DCTP + H2O -> DCMP + H+ + Diphosphate  (cytosol)
   Genes: ACP92_RS17985

46. 5'-nucleotidase (dCMP), EC 3.1.3.89
   DCMP + H2O -> Deoxycytidine + Phosphate  (cytosol)
   Genes: surE

47. Nucleoside triphosphate pyrophosphorylase (ctp), EC 3.6.1.8
   CTP + H2O -> CMP + H+ + Diphosphate  (cytosol)
   Genes: ACP92_RS17985

48. Diguanylate cyclase
   2 GTP -> 2 Diphosphate + Cyclic diguanosine monophosphate  (cytosol)
   Genes: ACP92_RS01285 or ACP92_RS01405 or ACP92_RS01675 or ACP92_RS01680 or ACP92_RS09510 or ACP92_RS10640 or WP_013234755.1 or ACP92_RS15100 or ACP92_RS16540 or ACP92_RS16780 or ACP92_RS18605 or ACP92_RS18615 or ACP92_RS20155 or ACP92_RS20625 or ACP92_RS22165 or ACP92_RS23790 or ACP92_RS12825 or ACP92_RS17970 or WP_041312366.1 or WP_081441893.1 or ACP92_RS16845

49. GTP amine hydrolysis (spontaneous)
   GTP + H+ + H2O -> Ammonium + XTP  (cytosol)
   Genes: none (spontaneous)

50. Nucleoside triphosphate pyrophosphorylase (xtp), EC 3.6.1.66
   H2O + XTP -> H+ + Diphosphate + Xanthosine 5'-phosphate  (cytosol)
   Genes: rdgB

51. Guanylate cyclase, EC 4.6.1.2
   GTP -> 3',5'-Cyclic GMP + Diphosphate  (cytosol)
   Genes: ACP92_RS01490 or ACP92_RS18140

52. 3',5'-cyclic-nucleotide phosphodiesterase, EC 3.1.4.35
   3',5'-Cyclic GMP + H2O -> GMP + H+  (cytosol)
   Genes: ACP92_RS03010 or ACP92_RS03135 or ACP92_RS04190

53. Guanylate kinase (GMP:ATP), EC 2.7.4.8
   ATP + GMP <-> ADP + GDP  (cytosol)
   Genes: gmk

54. 5'-nucleotidase (GMP), EC 3.1.3.5
   GMP + H2O -> Guanosine + Phosphate  (cytosol)
   Genes: surE

55. Guanine deaminase, EC 3.5.4.3
   Guanine + H+ + H2O -> Ammonium + Xanthine  (cytosol)
   Genes: guaD

56. Guanine phosphoribosyltransferase, EC 2.4.2.8
   Guanine + 5-Phospho-alpha-D-ribose 1-diphosphate -> GMP + Diphosphate  (cytosol)
   Genes: ACP92_RS14710

57. Linear diguanylate phosphodiesterase
   H2O + 5-Phosphoguanylyl(3->5)guanosine -> 2 GMP + H+  (cytosol)

58. Nucleoside-diphosphate kinase (ATP:GDP), EC 2.7.4.6
   ATP + GDP <-> ADP + GTP  (cytosol)
   Genes: adk or ndk

59. Nucleoside-diphosphate kinase (ATP:UDP), EC 2.7.4.6
   ATP + UDP <-> ADP + UTP  (cytosol)
   Genes: adk or ndk

60. Nicotinate-nucleotide adenylyltransferase, EC 2.7.7.18
   ATP + H+ + Nicotinate D-ribonucleotide <-> Deamino-NAD+ + Diphosphate  (cytosol)
   Genes: ACP92_RS17720 or ACP92_RS22810

61. 5'-nucleotidase (dIMP)
   DIMP + H2O -> Deoxyinosine + Phosphate  (cytosol)

62. 5'-nucleotidase (CMP), EC 3.1.3.91
   CMP + H2O -> Cytidine + Phosphate  (cytosol)
   Genes: surE

63. ATP:cytidine 5'-phosphotransferase, EC 2.7.1.48
   ATP + Cytidine -> ADP + CMP + H+  (cytosol)
   Genes: ACP92_RS03630

64. Cytidine kinase (GTP), EC 2.7.1.48
   Cytidine + GTP -> CMP + GDP + H+  (cytosol)
   Genes: ACP92_RS03630

65. 5'-nucleotidase (AMP), EC 3.1.3.5
   AMP + H2O -> Adenosine + Phosphate  (cytosol)
   Genes: surE

66. Adenosine deaminase, EC 3.5.4.4
   Adenosine + H+ + H2O -> Inosine + Ammonium  (cytosol)
   Genes: ACP92_RS21210

67. Adenosine kinase, EC 2.7.1.74
   Adenosine + ATP -> ADP + AMP + H+  (cytosol)
   Genes: ACP92_RS01910 or adk

68. Nucleoside-triphosphatase (GTP), EC 3.6.5.6
   GTP + H2O -> GDP + H+ + Phosphate  (cytosol)
   Genes: rsgA

69. Nucleoside triphosphate pyrophosphorylase (gtp), EC 3.6.1.8
   GTP + H2O -> GMP + H+ + Diphosphate  (cytosol)
   Genes: ACP92_RS01740

70. Ribonucleoside-diphosphate reductase (ADP), EC 1.17.4.1
   ADP + Reduced thioredoxin -> DADP + H2O + Oxidized thioredoxin  (cytosol)
   Genes: trxA or (ACP92_RS01885 and ACP92_RS01890)

71. Deoxyadenylate kinase, EC 2.7.4.3
   ATP + DAMP <-> ADP + DADP  (cytosol)
   Genes: adk or ACP92_RS21350

72. Nucleoside-diphosphate kinase (ATP:dADP), EC 2.7.4.6
   ATP + DADP <-> ADP + DATP  (cytosol)
   Genes: adk or ndk

73. Nucleoside triphosphate pyrophosphorylase (datp), EC 3.6.1.19
   DATP + H2O -> DAMP + H+ + Diphosphate  (cytosol)
   Genes: nudB

74. 5'-nucleotidase (dAMP), EC 3.1.3.89
   DAMP + H2O -> Deoxyadenosine + Phosphate  (cytosol)
   Genes: surE

75. Deoxyadenosine deaminase, EC 3.5.4.4
   Deoxyadenosine + H+ + H2O -> Deoxyinosine + Ammonium  (cytosol)
   Genes: ACP92_RS21210

76. Ribonucleoside-diphosphate reductase (GDP), EC 1.17.4.1
   GDP + Reduced thioredoxin -> DGDP + H2O + Oxidized thioredoxin  (cytosol)
   Genes: trxA or (ACP92_RS01885 and ACP92_RS01890)

77. Deoxyguanylate kinase (dGMP:ATP), EC 2.7.4.8
   ATP + DGMP <-> ADP + DGDP  (cytosol)
   Genes: gmk

78. Nucleoside-diphosphate kinase (ATP:dGDP), EC 2.7.4.6
   ATP + DGDP <-> ADP + DGTP  (cytosol)
   Genes: adk or ndk

79. Nucleoside triphosphate pyrophosphorylase (dgtp), EC 3.6.1.19
   DGTP + H2O -> DGMP + H+ + Diphosphate  (cytosol)
   Genes: ACP92_RS01740

80. 5'-nucleotidase (dGMP), EC 3.1.3.89
   DGMP + H2O -> Deoxyguanosine + Phosphate  (cytosol)
   Genes: surE

81. Nucleoside triphosphate tripolyhydrolase, EC 3.1.5.1
   DGTP + H2O -> Deoxyguanosine + Inorganic triphosphate  (cytosol)
   Genes: ACP92_RS20875

82. Ribonucleoside-diphosphate reductase (UDP), EC 1.17.4.1
   Reduced thioredoxin + UDP -> DUDP + H2O + Oxidized thioredoxin  (cytosol)
   Genes: trxA or (ACP92_RS01885 and ACP92_RS01890)

83. Ribonucleoside-triphosphate reductase (GTP) (flavodoxin)
   GTP + Flavodoxin (reduced) - obsolete -> DGTP + H2O + Flavodoxin (oxidized) - obsolete  (cytosol)

Subsystem: Nucleotide Salvage Pathway